Exchange and demand reactions in Brachybacterium nesterenkovii CIP104813
Subsystem of EMBL GEMs Brachybacterium nesterenkovii CIP104813, a genome-scale metabolic model of Brachybacterium nesterenkovii CIP104813. It holds 142 reactions.

Boundary reactions, extracellular space, both ways: D-Glucose; H2O; H+; 2-Phosphoglycolate; 3 Hydroxyphenylacetic acid; 3-Oxoadipate; L-alanine-D-glutamate-meso-2,6-diaminoheptanedioate; 4-Aminobenzoate; L-Alanine; Chloride; L-alanine-D-glutamate-meso-2,6-diaminoheptanedioate-D-alanine; L-Arabinose; 4-Aminobutanoate; Acetaldehyde; Choline; N-Acetyl-D-mannosamine; Phosphate; Riboflavin; Adenosine; Inosine; Ammonium; Adenine; 2-Oxoglutarate; L-Malate; D-Alanyl-D-alanine; L-Cysteine; D-Alanine; L-Glutamine; Glycine; L-Serine; L-Threonine; L-Arginine; Maltose; D Arabinose; Fe3+; L-Lysine; Ornithine; L-Phenylalanine; Arsenite; Arsenate; Potassium; L-Proline; Beta-Alanine; Cellobiose; R R 2 3 Butanediol; Benzoate; Calcium; Cellulose (n=6 repeating units); N,N'-diacetylchitobiose; Magnesium; Mn2+; Co2+; Zinc; Succinate; Formate; CO2; L-Carnitine; Cytosine; Cu2+; O2; L-Glutamate; Cytidine; Deoxyadenosine; Decanoate (n-C10:0); Deoxycytidine; Dodecanoate (n-C12:0); Deoxyribose; D-Serine; Tetradecanoate (n-C14:0); Ethanolamine; Fe2+; Enterochelin; Fe-enterobactin; D-Fructose; Fumarate; D-Galactose; Reduced glutathione; D-Gluconate; D Gluconate; D-Glucuronate; Beta-1,3/1,4-glucan (Barley, n=6, Glc beta1->3,4 Glc); Beta-1,3/1,4-glucan (Barley, n=4, Glc beta1->3,4 Glc); Glycerol 3-phosphate; D-Glyceraldehyde; Glycine betaine; Glycolate; Glycerol; Guanosine; Oxidized glutathione; Hydrogen peroxide; Guanine; Hydrogen sulfide; Protoheme; L-Histidine; 4-Hydroxyphenylacetate; Hypoxanthine; Hexanoate (n-C6:0); Taurine; Myo-Inositol; Lactose; L-Lactate; Laminaribiose; Maltoheptaose; Two linked disacharide pentapeptide murein units (uncrosslinked, middle of chain); Two disacharide linked murein units, pentapeptide crosslinked tetrapeptide (A2pm->D-ala) (middle of chain); Two disacharide linked murein units, pentapeptide corsslinked tripeptide (A2pm->A2pm) (middle of chain); Three linked disacharide pentapeptide murein units (uncrosslinked, middle of chain); Three disacharide linked murein units (pentapeptide crosslinked tetrapeptide (A2pm->D-ala) tetrapeptide corsslinked tetrapeptide (A2pm->D-ala)) (middle of chain); L-Methionine; Undecaprenyl-diphospho-N-acetylmuramoyl-(N-acetylglucosamine)-L-ala-D-glu-meso-2,6-diaminopimeloyl-D-ala-D-ala; Undecaprenyl diphosphate; Methanesulfonate; NMN; Nitrite; Nitrate; Undecaprenyl diphosphate galactose-rhamnose-mannose-abequose-acetyl; Octanoate (n-C8:0); Propionate (n-C3:0); Sulfate; Urate; L-Tryptophan; L-Tyrosine; Raffinose; Urea; D-Ribose; Salmochelin-S4-Fe-III; Salmochelin-S4; Sulfur; Thiamin; Thymine; Uracil; Xanthine; Xanthosine; Xylan (4 backbone units, 1 glcur side chain); Xylotriose; D-Xylose; Xylobiose; L-Xylulose.
Boundary reactions, cytosol, leaves the system: 5'-deoxyribose; Lipoate (protein bound); (2R,4S)-2-methyl-2,3,3,4-tetrahydroxytetrahydrofuran; Siroheme.